Transport, Outer Membrane Porin in Henriciella aquimarina LMG 24711
Subsystem of EMBL GEMs Henriciella aquimarina LMG 24711, a genome-scale metabolic model of Henriciella aquimarina LMG 24711. It holds 58 reactions and 3 genes.
The model file names no subsystems; reactions are grouped by the subsystem or pathway that their identifiers have in BiGG, VMH, KEGG or MetaCyc, so a group may be only a fragment of its pathway.

1. LalaDgluMdap (tripeptide) transport via diffusion (extracellular to periplasm)
   L-alanine-D-glutamate-meso-2,6-diaminoheptanedioate [extracellular space] <-> L-alanine-D-glutamate-meso-2,6-diaminoheptanedioate [periplasm]

2. LalaDgluMdapDala (pentapeptide) transport via diffusion (extracellular to periplasm)
   L-alanine-D-glutamate-meso-2,6-diaminoheptanedioate-D-alanine [extracellular space] <-> L-alanine-D-glutamate-meso-2,6-diaminoheptanedioate-D-alanine [periplasm]

3. Cisaconitat transport via diffusion extracellular to periplasm
   Cis-Aconitate [extracellular space] <-> Cis-Aconitate [periplasm]

4. Acetate transport via diffusion (extracellular to periplasm)
   Acetate [extracellular space] <-> Acetate [periplasm]
   Genes: WP_084398555.1

5. D-alanyl-D-alanine (DalaDala) transport via diffusion (extracellular to periplasm)
   D-Alanyl-D-alanine [extracellular space] <-> D-Alanyl-D-alanine [periplasm]

6. GlcNAc-anhMurNAc transport via diffusion (extracellular to periplasm)
   N-Acetyl-D-glucosamine(anhydrous)N-Acetylmuramic acid [extracellular space] <-> N-Acetyl-D-glucosamine(anhydrous)N-Acetylmuramic acid [periplasm]

7. Arsenite transport via diffusion (extracellular to periplasm)
   Arsenite [extracellular space] <-> Arsenite [periplasm]

8. L-aspartate transport via diffusion (extracellular to periplasm)
   L-Aspartate [extracellular space] <-> L-Aspartate [periplasm]

9. Butyrate transport via diffusion (extracellular to periplasm)
   Butyrate (n-C4:0) [extracellular space] <-> Butyrate (n-C4:0) [periplasm]
   Genes: WP_084398555.1

10. Calcium (Ca+2) transport via diffusion (extracellular to periplasm), EC 3.6.3.8
   Calcium [extracellular space] <-> Calcium [periplasm]
   Genes: WP_084398555.1

11. Cadmium (Cd+2) transport via diffusion (extracellular to periplasm)
   Cadmium [extracellular space] <-> Cadmium [periplasm]
   Genes: WP_084398555.1

12. L-Cysteinylglycine transport via diffusion (extracellular to periplasm)
   Cys-Gly [extracellular space] <-> Cys-Gly [periplasm]

13. Choline transport via diffusion (extracellular to periplasm)
   Choline [extracellular space] <-> Choline [periplasm]

14. Chloride (Cl-1) transport via diffusion (extracellular to periplasm)
   Chloride [extracellular space] <-> Chloride [periplasm]
   Genes: WP_084398555.1

15. CO2 transport via diffusion (extracellular to periplasm)
   CO2 [extracellular space] <-> CO2 [periplasm]
   Genes: WP_084398555.1

16. Cobalt (Co+2) transport via diffusion (extracellular to periplasm)
   Co2+ [extracellular space] <-> Co2+ [periplasm]
   Genes: WP_084398555.1

17. Copper (Cu+2) transport via diffusion (extracellular to periplasm)
   Cu2+ [extracellular space] <-> Cu2+ [periplasm]
   Genes: WP_084398555.1

18. Copper (Cu+1) transport via diffusion (extracellular to periplasm)
   Cu+ [extracellular space] <-> Cu+ [periplasm]
   Genes: WP_084398555.1

19. L-cysteine transport via diffusion (extracellular to periplasm)
   L-Cysteine [extracellular space] <-> L-Cysteine [periplasm]

20. D-arabinose transport via diffusion (extracellular to periplasm)
   D Arabinose [extracellular space] <-> D Arabinose [periplasm]
   Genes: WP_084398698.1

21. Decanoate transport via diffusion (extracellular to periplasm)
   Decanoate (n-C10:0) [extracellular space] <-> Decanoate (n-C10:0) [periplasm]

22. Ethanol transport via diffusion (extracellular to periplasm)
   Ethanol [extracellular space] <-> Ethanol [periplasm]
   Genes: WP_084398555.1

23. Iron (II) transport via diffusion (extracellular to periplasm)
   Fe2+ [extracellular space] <-> Fe2+ [periplasm]
   Genes: WP_084398555.1

24. Iron (III) transport via diffusion (extracellular to periplasm)
   Fe3+ [extracellular space] <-> Fe3+ [periplasm]
   Genes: WP_084398555.1

25. Formate transport via diffusion (extracellular to periplasm)
   Formate [extracellular space] <-> Formate [periplasm]
   Genes: WP_084398555.1

26. D-fructose transport via diffusion (extracellular to periplasm)
   D-Fructose [extracellular space] <-> D-Fructose [periplasm]

27. D-galacturonate transport via diffusion (extracellular to periplasm)
   D-Galacturonate [extracellular space] <-> D-Galacturonate [periplasm]
   Genes: WP_084398555.1

28. D-gluconate transport via diffusion (extracellular to periplasm)
   D-Gluconate [extracellular space] <-> D-Gluconate [periplasm]

29. Glucose transport via diffusion (extracellular to periplasm)
   D-Glucose [extracellular space] <-> D-Glucose [periplasm]

30. D-glucuronat transport via diffusion (extracellular to periplasm)
   D-Glucuronate [extracellular space] <-> D-Glucuronate [periplasm]
   Genes: WP_084398555.1

31. Glycerol transport via diffusion (extracellular to periplasm)
   Glycerol [extracellular space] <-> Glycerol [periplasm]
   Genes: WP_084398555.1

32. H2O transport via diffusion (extracellular to periplasm)
   H2O [extracellular space] <-> H2O [periplasm]
   Genes: WP_084396019.1 or WP_084398555.1 (can also be spontaneous)

33. Hydrogen transport via diffusion (extracellular to periplasm)
   H2 [extracellular space] <-> H2 [periplasm]
   Genes: WP_084398555.1

34. Proton transport via diffusion (extracellular to periplasm)
   H+ [extracellular space] <-> H+ [periplasm]
   Genes: WP_084398555.1

35. Hypoxanthine transport via diffusion (extracellular to periplasm)
   Hypoxanthine [extracellular space] <-> Hypoxanthine [periplasm]
   Genes: WP_084398555.1

36. L-isoleucine transport via diffusion (extracellular to periplasm)
   L-Isoleucine [extracellular space] <-> L-Isoleucine [periplasm]
   Genes: WP_084398555.1

37. Potassium transport via diffusion (extracellular to periplasm)
   Potassium [extracellular space] <-> Potassium [periplasm]
   Genes: WP_084398555.1

38. L-alanyl-D-glutamate transport via diffusion (extracellular to periplasm)
   L-alanine-D-glutamate [extracellular space] <-> L-alanine-D-glutamate [periplasm]

39. L-alanyl-L-glutamate transport via diffusion (extracellular to periplasm)
   L-alanine-L-glutamate [extracellular space] <-> L-alanine-L-glutamate [periplasm]

40. L-leucine transport via diffusion (extracellular to periplasm)
   L-Leucine [extracellular space] <-> L-Leucine [periplasm]
   Genes: WP_084398555.1

41. Melibiose transport via diffusion (extracellular to periplasm)
   Melibiose [extracellular space] <-> Melibiose [periplasm]

42. Methanol transport via diffusion (extracellular to periplasm)
   Methanol [extracellular space] <-> Methanol [periplasm]
   Genes: WP_084398555.1

43. Magnesium (Mg+2) transport via diffusion (extracellular to periplasm)
   Magnesium [extracellular space] <-> Magnesium [periplasm]
   Genes: WP_084398555.1

44. Manganese (Mn+2) transport via diffusion (extracellular to periplasm)
   Mn2+ [extracellular space] <-> Mn2+ [periplasm]
   Genes: WP_084398555.1

45. Sodium transport via diffusion (extracellular to periplasm)
   Sodium [extracellular space] <-> Sodium [periplasm]
   Genes: WP_084398555.1

46. Ammonia transport via diffusion (extracellular to periplasm)
   Ammonium [extracellular space] <-> Ammonium [periplasm]
   Genes: WP_084398555.1 (can also be spontaneous)

47. Nickel transport via diffusion (extracellular to periplasm)
   Nickel [extracellular space] <-> Nickel [periplasm]
   Genes: WP_084398555.1

48. Nitrite transport via diffusion (extracellular to periplasm)
   Nitrite [extracellular space] <-> Nitrite [periplasm]
   Genes: WP_084398555.1

49. Nitrate transport via diffusion (extracellular to periplasm)
   Nitrate [extracellular space] <-> Nitrate [periplasm]
   Genes: WP_084398555.1

50. Octanoate transport via diffusion (extracellular to periplasm)
   Octanoate (n-C8:0) [extracellular space] <-> Octanoate (n-C8:0) [periplasm]

51. Phosphate transport via diffusion (extracellular to periplasm)
   Phosphate [extracellular space] <-> Phosphate [periplasm]
   Genes: WP_084398555.1

52. Propionate transport via diffusion
   Propionate (n-C3:0) [extracellular space] <-> Propionate (n-C3:0) [periplasm]
   Genes: WP_084398555.1

53. L-Prolinylglycine transport via diffusion (extracellular to periplasm)
   L-Prolinylglycine [extracellular space] <-> L-Prolinylglycine [periplasm]

54. Pyruvate transport via diffusion (extracellular to periplasm)
   Pyruvate [extracellular space] <-> Pyruvate [periplasm]
   Genes: WP_084398555.1

55. Sulfate transport via diffusion (extracellular to periplasm)
   Sulfate [extracellular space] <-> Sulfate [periplasm]
   Genes: WP_084398555.1

56. D-tartrate transport via diffusion (extracellular to periplasm)
   D-tartrate [extracellular space] <-> D-tartrate [periplasm]

57. L-valine transport via diffusion (extracellular to periplasm)
   L-Valine [extracellular space] <-> L-Valine [periplasm]
   Genes: WP_084398555.1

58. Zinc (Zn+2) transport via diffusion (extracellular to periplasm)
   Zinc [extracellular space] <-> Zinc [periplasm]
   Genes: WP_084398555.1